D-tagatose 6-phosphate degradation in Mixta intestinalis

Class: Carbohydrate metabolism. Proteins placed by automatic annotation (unreviewed entries).

Other members. Genes: kbaY (C7M51_03030, A0A6P1Q2Y8), kbaZ (C7M51_03023, A0A6P1Q4C7)
